Pathway: Lipopolysaccharide biosynthesis - Candidatus Contubernalis alkaliaceticus
KEGG pathway calk00540
Organism: Candidatus Contubernalis alkaliaceticus (Prokaryotes > Bacteria > other Bacillota > Contubernalis)
Genes are placed on KEGG's reference pathway by orthology. The organism may not use every step.
Class: Metabolism > Glycan biosynthesis and metabolism

## Reactions
* D-Arabinose 5-phosphate => 3-Deoxy-D-manno-octulosonate 8-phosphate. 3-Deoxy-D-manno-octulosonate 8-phosphate + Orthophosphate <=> Phosphoenolpyruvate + D-Arabinose 5-phosphate + H2O (R03254, EC 2.5.1.55). Catalysed by 2-dehydro-3-deoxyphosphooctonate aldolase (KDO 8-P synthase): kdsA (HUE98_16595).
* 3-Deoxy-D-manno-octulosonate 8-phosphate => 3-Deoxy-D-manno-octulosonate. 3-Deoxy-D-manno-octulosonate 8-phosphate + H2O <=> 3-Deoxy-D-manno-octulosonate + Orthophosphate (R03350, EC 3.1.3.45). Catalysed by 3-deoxy-D-manno-octulosonate 8-phosphate phosphatase (KDO 8-P phosphatase): HUE98_16600.
* 3-Deoxy-D-manno-octulosonate => CMP-3-deoxy-D-manno-octulosonate. CTP + 3-Deoxy-D-manno-octulosonate <=> Diphosphate + CMP-3-deoxy-D-manno-octulosonate (R03351, EC 2.7.7.38). Catalysed by 3-deoxy-manno-octulosonate cytidylyltransferase (CMP-KDO synthetase): kdsB (HUE98_16605).
* D-Arabinose 5-phosphate <=> D-Ribulose 5-phosphate (R01530, EC 5.3.1.13). Catalysed by arabinose-5-phosphate isomerase: HUE98_16590.
